Trehalose biosynthesis in Nocardioides marinisabuli

Class: Glycan biosynthesis. Proteins placed by automatic annotation (unreviewed entries).

Member: trehalose-phosphatase (EC 3.1.3.12). Genes: BKA08_000619 (A0A7Y9EZ43)
  alpha,alpha-trehalose 6-phosphate + H2O = alpha,alpha-trehalose + phosphate [RHEA:23420]
Other members. Genes: BKA08_001499 (A0A7Y9JQI7)
